Organism: Amborella trichopoda
Source: MapMan bin assignment (PLAZA 5.0)

Genes assigned to this bin (1):
- ATR0115G021

MapMan bin: Solute transport > primary active transport > V-type ATPase complex > peripheral V1 subcomplex > subunit G
Identifier: 24.1.1.2.7
Parent bin: Solute transport > primary active transport > V-type ATPase complex > peripheral V1 subcomplex
